Pathway: Nucleotide excision repair - Lactococcus taiwanensis
KEGG pathway lti03420
Organism: Lactococcus taiwanensis (Prokaryotes > Bacteria > Bacilli > Lactococcus)
Projected from a reference pathway through KEGG orthologs, so not all of it need apply to this organism.
Class: Genetic Information Processing > Replication and repair

Genes:
* mfd (JW886_01110): transcription-repair coupling factor [K03723; EC 5.6.2.4]
* uvrA (JW886_08565): excinuclease ABC subunit UvrA [K03701]
* uvrB (JW886_03365): excinuclease ABC subunit UvrB [K03702]
* uvrC (JW886_04550): excinuclease ABC subunit UvrC [K03703]
* pcrA (JW886_05520): DNA helicase PcrA [K03657; EC 5.6.2.4]
* polA (JW886_00440): DNA polymerase I [K02335; EC 2.7.7.7]
* ligA (JW886_03000): NAD-dependent DNA ligase LigA [K01972; EC 6.5.1.2]
